Organism: Meyerozyma guilliermondii ATCC 6260. Proteins placed by automatic annotation (unreviewed entries).

Sub-pathway: (S)-dihydroorotate from bicarbonate
Step 2 of 3: aspartate carbamoyltransferase (EC 2.1.3.2); carbamoyl-phosphate synthase (glutamine-hydrolyzing) (EC 6.3.5.5); carbamoyl-phosphate synthase (ammonia) (EC 6.3.4.16); glutaminase (EC 3.5.1.2). Genes: PGUG_01980 (A5DFC9)
  carbamoyl phosphate + L-aspartate = N-carbamoyl-L-aspartate + phosphate + H(+) [RHEA:20013]
  hydrogencarbonate + L-glutamine + 2 ATP + H2O = carbamoyl phosphate + L-glutamate + 2 ADP + phosphate + 2 H(+) [RHEA:18633]
  hydrogencarbonate + NH4(+) + 2 ATP = carbamoyl phosphate + 2 ADP + phosphate + 2 H(+) [RHEA:18029]
  L-glutamine + H2O = L-glutamate + NH4(+) [RHEA:15889]

Sub-pathway: orotate from (S)-dihydroorotate (quinone route)
Step 1 of 1: dihydroorotate dehydrogenase (quinone) (EC 1.3.5.2). Genes: PGUG_01695 (A5DEJ4)
  (S)-dihydroorotate + a quinone = orotate + a quinol [RHEA:30187]

Sub-pathway: UMP from orotate
Step 2 of 2: orotidine-5'-phosphate decarboxylase (EC 4.1.1.23). Genes: PGUG_01920 (A5DF69)
  orotidine 5'-phosphate + H(+) = UMP + CO2 [RHEA:11596]

Not placed at a step:
Other members. Genes: PGUG_00703 (A5DBP8), PGUG_01426 (A5DDS5)

Pathway: UMP biosynthesis via de novo pathway (pyrimidine metabolism) in Meyerozyma guilliermondii ATCC 6260.
